Organism: Aspergillus bombycis. Proteins placed by automatic annotation (unreviewed entries).

Member: sulfate adenylyltransferase (EC 2.7.7.4); adenylyl-sulfate kinase (EC 2.7.1.25). Genes: MET3 (ABOM_004782, A0A1F8A3W9)
  sulfate + ATP + H(+) = adenosine 5'-phosphosulfate + diphosphate [RHEA:18133]
  adenosine 5'-phosphosulfate + ATP = 3'-phosphoadenylyl sulfate + ADP + H(+) [RHEA:24152]

Pathway: sulfate assimilation (sulfur metabolism) in Aspergillus bombycis.
